Tetrahydrofolate interconversion in Dermacoccus nishinomiyaensis

Class: One-carbon metabolism. Proteins placed by automatic annotation (unreviewed entries).

Member: glycine hydroxymethyltransferase (EC 2.1.2.1). Genes: glyA (HX89_04805, A0A075JJY2)
  (6R)-5,10-methylene-5,6,7,8-tetrahydrofolate + glycine + H2O = (6S)-5,6,7,8-tetrahydrofolate + L-serine [RHEA:15481]
Member: formate--tetrahydrofolate ligase (EC 6.3.4.3). Genes: fhs (HX89_13480, A0A075JHZ3)
  (6S)-5,6,7,8-tetrahydrofolate + formate + ATP = (6R)-10-formyltetrahydrofolate + ADP + phosphate [RHEA:20221]
Member: methenyltetrahydrofolate cyclohydrolase (EC 3.5.4.9); methylenetetrahydrofolate dehydrogenase (NADP(+)) (EC 1.5.1.5). Genes: folD (HX89_10780, A0A075JJ22)
  (6R)-5,10-methenyltetrahydrofolate + H2O = (6R)-10-formyltetrahydrofolate + H(+) [RHEA:23700]
  (6R)-5,10-methylene-5,6,7,8-tetrahydrofolate + NADP(+) = (6R)-5,10-methenyltetrahydrofolate + NADPH [RHEA:22812]
